Organism: Physcomitrium patens
Source: MapMan bin assignment (MapMan store resource 542)

Genes assigned to this bin (2):
- pp3c3_31610v3.1
- pp3c8_7380v3.1

MapMan bin: Coenzyme metabolism > prenylquinone biosynthesis > solanesyl diphosphate synthase activities > trans-long-chain prenyl diphosphate synthase (PPPS)
Identifier: 7.8.2.2
Parent bin: Coenzyme metabolism > prenylquinone biosynthesis > solanesyl diphosphate synthase activities
